A KEGG organism pathway
Organism: Streptomyces cynarae (Prokaryotes > Bacteria > Actinomycetota > Streptomyces)
Genes are placed on KEGG's reference pathway by orthology. The organism may not use every step.

Reaction sequence 1:
1. D-Fructose 6-phosphate => D-Glucosamine 6-phosphate. L-Glutamine + D-Fructose 6-phosphate <=> L-Glutamate + D-Glucosamine 6-phosphate (R00768, EC 2.6.1.16). Catalysed by glutamine---fructose-6-phosphate transaminase (isomerizing): glmS (N8I84_15380), glmS (N8I84_24120), N8I84_26450.
2. D-Glucosamine 6-phosphate <=> alpha-D-Glucosamine 1-phosphate. alpha-D-Glucosamine 1-phosphate <=> D-Glucosamine 6-phosphate (R02060, EC 5.4.2.10). Catalysed by phosphoglucosamine mutase: glmM (N8I84_24105).
3. alpha-D-Glucosamine 1-phosphate => N-Acetyl-alpha-D-glucosamine 1-phosphate. Acetyl-CoA + alpha-D-Glucosamine 1-phosphate <=> CoA + N-Acetyl-alpha-D-glucosamine 1-phosphate (R05332, EC 2.3.1.157). Catalysed by bifunctional UDP-N-acetylglucosamine pyrophosphorylase / glucosamine-1-phosphate N-acetyltransferase: glmU (N8I84_17210).
4. N-Acetyl-alpha-D-glucosamine 1-phosphate => UDP-N-acetyl-alpha-D-glucosamine. UTP + N-Acetyl-alpha-D-glucosamine 1-phosphate <=> Diphosphate + UDP-N-acetyl-alpha-D-glucosamine (R00416, EC 2.7.7.23). Catalysed by bifunctional UDP-N-acetylglucosamine pyrophosphorylase / glucosamine-1-phosphate N-acetyltransferase: glmU.
5. UDP-N-acetyl-alpha-D-glucosamine => UDP-N-acetyl-3-(1-carboxyvinyl)-D-glucosamine. Phosphoenolpyruvate + UDP-N-acetyl-alpha-D-glucosamine <=> UDP-N-acetyl-3-(1-carboxyvinyl)-D-glucosamine + Orthophosphate (R00660, EC 2.5.1.7). Catalysed by UDP-N-acetylglucosamine 1-carboxyvinyltransferase: murA (N8I84_16180), N8I84_30190.
6. UDP-N-acetyl-3-(1-carboxyvinyl)-D-glucosamine => UDP-N-acetylmuramate. UDP-N-acetylmuramate + NAD+ <=> UDP-N-acetyl-3-(1-carboxyvinyl)-D-glucosamine + NADH + H+ (R03191, EC 1.3.1.98). Catalysed by UDP-N-acetylmuramate dehydrogenase: N8I84_23740. Alternatively: UDP-N-acetylmuramate + NADP+ <=> UDP-N-acetyl-3-(1-carboxyvinyl)-D-glucosamine + NADPH + H+ (R03192, EC 1.3.1.98). Catalysed by UDP-N-acetylmuramate dehydrogenase: N8I84_23740.

Reaction sequence 2:
1. D-Fructose 6-phosphate <=> D-Mannose 6-phosphate. D-Mannose 6-phosphate <=> D-Fructose 6-phosphate (R00772, EC 5.3.1.8). Catalysed by mannose-6-phosphate isomerase: manA (N8I84_16615).
2. D-Mannose 6-phosphate <=> D-Mannose 1-phosphate (R01818, EC 5.4.2.8). Catalysed by phosphomannomutase: N8I84_16630, N8I84_24955; mannose-1-phosphate guanylyltransferase / phosphomannomutase: N8I84_07530.
3. D-Mannose 1-phosphate <=> GDP-mannose. GTP + D-Mannose 1-phosphate <=> Diphosphate + GDP-mannose (R00885, EC 2.7.7.13). Catalysed by mannose-1-phosphate guanylyltransferase: N8I84_16680, N8I84_24085; mannose-1-phosphate guanylyltransferase / phosphomannomutase: N8I84_07530.

Reaction sequence 3:
1. alpha-D-Galactose => alpha-D-Galactose 1-phosphate. ATP + alpha-D-Galactose <=> ADP + alpha-D-Galactose 1-phosphate (R01092, EC 2.7.1.6). Catalysed by galactokinase: galK (N8I84_17280).
2. alpha-D-Galactose 1-phosphate <=> UDP-alpha-D-galactose. UDP-glucose + alpha-D-Galactose 1-phosphate <=> D-Glucose 1-phosphate + UDP-alpha-D-galactose (R00955, EC 2.7.7.12). Catalysed by UDPglucose--hexose-1-phosphate uridylyltransferase: galT (N8I84_17290).

Reaction sequence 4 (genes listed for only part of it):
1. alpha-D-Glucose => alpha-D-Glucose 6-phosphate. ATP + alpha-D-Glucose <=> ADP + alpha-D-Glucose 6-phosphate (R01786, EC 2.7.1.2). Catalysed by glucokinase: N8I84_11845, N8I84_31670, N8I84_35850. Alternatively: Polyphosphate + alpha-D-Glucose <=> Polyphosphate + alpha-D-Glucose 6-phosphate (R02189, EC 2.7.1.63). Catalysed by polyphosphate glucokinase: N8I84_25590.
2. alpha-D-Glucose 6-phosphate <=> D-Glucose 1-phosphate. Reaction R00959. No gene is listed for this step.
3. D-Glucose 1-phosphate <=> UDP-glucose. UTP + D-Glucose 1-phosphate <=> Diphosphate + UDP-glucose (R00289, EC 2.7.7.9). Catalysed by UTP--glucose-1-phosphate uridylyltransferase: galU (N8I84_07885), galU (N8I84_17600).

Further reactions:
- UDP-glucose => UDP-glucuronate. UDP-glucose + H2O + 2 NAD+ <=> UDP-glucuronate + 2 NADH + 2 H+ (R00286, EC 1.1.1.22). Catalysed by UDPglucose 6-dehydrogenase: N8I84_16760.
- UDP-glucose <=> UDP-alpha-D-galactose (R00291, EC 5.1.3.2). Catalysed by UDP-glucose 4-epimerase: galE (N8I84_16420), galE (N8I84_17285), N8I84_22935, galE (N8I84_34205).
- D-Glucosamine 6-phosphate => D-Fructose 6-phosphate. D-Glucosamine 6-phosphate + H2O <=> D-Fructose 6-phosphate + Ammonia (R00765, EC 3.5.99.6). Catalysed by glucosamine-6-phosphate deaminase: N8I84_01335, nagB (N8I84_26445).
- Chitin => N-Acetyl-D-glucosamine. Chitin + H2O <=> N-Acetyl-D-glucosamine + Chitin (R01206, EC 3.2.1.14). Catalysed by chitinase: N8I84_27180.
- N-Acetyl-D-glucosamine 6-phosphate => D-Glucosamine 6-phosphate. N-Acetyl-D-glucosamine 6-phosphate + H2O <=> D-Glucosamine 6-phosphate + Acetate (R02059, EC 3.5.1.25). Catalysed by N-acetylglucosamine-6-phosphate deacetylase: nagA (N8I84_18900).
- N-Acetyl-D-glucosamine => N-Acetyl-D-glucosamine 6-phosphate. Protein N(pi)-phospho-L-histidine + N-Acetyl-D-glucosamine <=> Protein histidine + N-Acetyl-D-glucosamine 6-phosphate (R05199, EC 2.7.1.193). Catalysed by sugar PTS system EIIA component: N8I84_07555; N-acetylglucosamine PTS system EIICBA or EIICB component: N8I84_15985.
- Chitosan => D-Glucosaminide. Chitosan + H2O <=> D-Glucosaminide + Chitosan (R02833, EC 3.2.1.132). Catalysed by chitosanase: N8I84_05010.
- Chitin => Chitobiose. Chitin + H2O <=> Chitobiose + Chitin (R02334, EC 3.2.1.14). Catalysed by chitinase: N8I84_27180.
- Chitobiose => N-Acetyl-D-glucosamine. Chitobiose + H2O <=> 2 N-Acetyl-D-glucosamine (R00022, EC 3.2.1.52). Catalysed by beta-N-acetylhexosaminidase: N8I84_15240, N8I84_26440, N8I84_38790; hexosaminidase: N8I84_16165, N8I84_24695.
- N-Acetylmuramic acid 6-phosphate <=> N-Acetyl-D-glucosamine 6-phosphate. (R)-Lactate + N-Acetyl-D-glucosamine 6-phosphate <=> N-Acetylmuramic acid 6-phosphate + H2O (R08555, EC 4.2.1.126). Catalysed by N-acetylmuramic acid 6-phosphate etherase: murQ (N8I84_18815).
- N-Acetylmuramate => N-Acetylmuramic acid 6-phosphate. N-Acetylmuramate + Protein N(pi)-phospho-L-histidine <=> N-Acetylmuramic acid 6-phosphate + Protein histidine (R08559, EC 2.7.1.192). Catalysed by sugar PTS system EIIA component: N8I84_07555.
- alpha-D-Glucose 6-phosphate <=> beta-D-Fructose 6-phosphate (R02740, EC 5.3.1.9). Catalysed by glucose-6-phosphate isomerase: pgi (N8I84_10795), pgi (N8I84_33645).
- alpha-D-Glucose 6-phosphate <=> D-Fructose 6-phosphate (R13199, EC 5.3.1.9). Catalysed by glucose-6-phosphate isomerase: pgi.
- D-Glucose 1-phosphate <=> ADP-glucose. ATP + D-Glucose 1-phosphate <=> Diphosphate + ADP-glucose (R00948, EC 2.7.7.27). Catalysed by glucose-1-phosphate adenylyltransferase: glgC (N8I84_05865).
- D-Glucose 1-phosphate <=> CDP-glucose. CTP + D-Glucose 1-phosphate <=> Diphosphate + CDP-glucose (R00956, EC 2.7.7.33). Catalysed by glucose-1-phosphate cytidylyltransferase: N8I84_34885.
- 1,4-beta-D-Xylan => D-Xylose. D-Xylose + 1,4-beta-D-Xylan <=> 1,4-beta-D-Xylan + H2O (R01433, EC 3.2.1.37). Catalysed by xylan 1,4-beta-xylosidase: N8I84_33010, N8I84_34635, N8I84_36760.
- Arabinan => L-Arabinose. Arabinan + H2O <=> Arabinan + L-Arabinose (R01762, EC 3.2.1.55). Catalysed by alpha-L-arabinofuranosidase: N8I84_25080, N8I84_35990, N8I84_40160, N8I84_40455; non-reducing end alpha-L-arabinofuranosidase: N8I84_34355, N8I84_34580.
- GDP-mannose => GDP-D-mannuronate. GDP-mannose + H2O + 2 NAD+ <=> GDP-D-mannuronate + 2 NADH + 2 H+ (R00880, EC 1.1.1.132). Catalysed by GDP-mannose 6-dehydrogenase: N8I84_34940.
- D-Fructose => D-Fructose 6-phosphate. ATP + D-Fructose <=> ADP + D-Fructose 6-phosphate (R00760, EC 2.7.1.4). Catalysed by fructokinase: N8I84_10870.
- D-Glucose => alpha-D-Glucose 6-phosphate. Protein N(pi)-phospho-L-histidine + D-Glucose <=> Protein histidine + alpha-D-Glucose 6-phosphate (R02738, EC 2.7.1.199). Catalysed by sugar PTS system EIIA component: N8I84_07555.

Other genes on the map:
- N8I84_01440: alpha-L-arabinofuranosidase
- N8I84_01445: alpha-L-arabinofuranosidase
- N8I84_40820: alpha-L-arabinofuranosidase

This pathway is Amino sugar and nucleotide sugar metabolism - Streptomyces cynarae.
KEGG pathway scyn00520
Class: Metabolism > Glycan biosynthesis and metabolism

Modules complete in this genome:
- UDP-Gal biosynthesis, Gal => UDP-Gal (M00554)
- UDP-GlcNAc biosynthesis, prokaryotes, Fru-6P => UDP-GlcNAc (M00909)
- UDP-MurNAc biosynthesis, Fru-6P => UDP-MurNAc (M00995)
- GDP-Man biosynthesis, Fru-6P => GDP-Man (M01000)
